Acetyl-CoA biosynthesis in Peptacetobacter hiranonis DSM 13275

Class: Metabolic intermediate biosynthesis. Proteins placed by automatic annotation (unreviewed entries).

Sub-pathway: acetyl-CoA from acetate
Step 1 of 2: acetate kinase (EC 2.7.2.1). Genes: ackA (CLOHIR_01131, B6FZ27)
  acetate + ATP = acetyl phosphate + ADP [RHEA:11352]
